Pathway: Peroxisome - Camellia sinensis (tea plant)
KEGG pathway csin04146
Organism: Camellia sinensis (tea plant) (Eukaryotes > Plants > Eudicots > Tea family)
Genes are placed on KEGG's reference pathway by orthology. The organism may not use every step.
Class: Cellular Processes > Transport and catabolism

Peroxisomes are essential organelles that play a key role in redox signalling and lipid homeostasis. They contribute to many crucial metabolic processes such as fatty acid oxidation, biosynthesis of ether lipids and free radical detoxification. The biogenesis of peroxisomes starts with the early peroxins PEX3, PEX16 and PEX19 and proceeds via several steps. The import of membrane proteins into peroxisomes needs PEX19 for recognition, targeting and insertion via docking at PEX3. Matrix proteins in the cytosol are recognized by peroxisomal targeting signals (PTS) and transported to the docking complex at the peroxisomal membrane. Peroxisomes' deficiencies lead to severe and often fatal inherited peroxisomal disorders (PD). PDs are usually classified in two groups. The first group is disorders of peroxisome biogenesis which include Zellweger syndrome, and the second group is single peroxisomal enzyme deficiencies.

## Interactions and regulation (reference wiring, genes placed by orthology)
  Key: -> activation, -| inhibition, => induced expression, =| repressed expression, --- binding, -+- dissociation, ..> indirect effect, -/- lost interaction, ... state change.
  114295151 [PEX1] is linked to PEX6 (relation type not given)
  PEX7 is linked to PEX5 (relation type not given)
  PEX5 is linked to PEX14 (relation type not given)
  PEX13/114296970 [PEX13] is linked to PEX14 (relation type not given)

## Genes
  114255940: peroxin-3 [K13336]
  114256129: hydroxymethylglutaryl-CoA lyase, mitochondrial-like [K01640; EC 4.1.3.4]
  114256370: LOW QUALITY PROTEIN: xanthine dehydrogenase 1-like [K00106; EC 1.17.1.4, 1.17.3.2]
  114257572: hydroxymethylglutaryl-CoA lyase, mitochondrial [K01640; EC 4.1.3.4]
  114257586: long chain acyl-CoA synthetase 4-like [K01897; EC 6.2.1.3]
  114258279: protein Mpv17 [K13348]
  114258384: peroxisomal membrane protein 2 [K13347]
  114258817: malonyl-CoA decarboxylase, mitochondrial [K01578; EC 4.1.1.9]
  114259566: protein Mpv17 [K13348]
  PEX6 (114259802): peroxin-6 [K13339; EC 3.6.4.-]
  PEX14 (114259866): peroxin-14 [K13343]
  114260822: (S)-2-hydroxy-acid oxidase GLO1-like [K11517; EC 1.1.3.15]
  PEX10 (114260902): peroxin-10 [K13346; EC 2.3.2.27]
  114261132: long chain acyl-CoA synthetase 1-like isoform X1 [K01897; EC 6.2.1.3]
  114261133: long chain acyl-CoA synthetase 1-like [K01897; EC 6.2.1.3]
  114261326: long chain acyl-CoA synthetase 4-like isoform X1 [K01897; EC 6.2.1.3]
  114261588: peroxisomal 2,4-dienoyl-CoA reductase-like isoform X1 [K13237; EC 1.3.1.124]
  114261772: phytanoyl-CoA dioxygenase 2-like [K00477; EC 1.14.11.18]
  114262883: acyl-coenzyme A oxidase 4, peroxisomal-like isoform X1 [K00232; EC 1.3.3.6]
  114263857: serine--glyoxylate aminotransferase [K00830; EC 2.6.1.44, 2.6.1.45, 2.6.1.51]
  114264877: superoxide dismutase [Cu-Zn] 2 isoform X1 [K04565; EC 1.15.1.1]
  114266146: acyl-coenzyme A oxidase 3, peroxisomal-like [K00232; EC 1.3.3.6]
  114266313: peroxin-19 [K13337]
  114267311: superoxide dismutase [Cu-Zn], chloroplastic [K04565; EC 1.15.1.1]
  114267508: peroxin-3 [K13336]
  114268208: peroxisomal membrane protein 2 [K13347]
  114268372: long chain acyl-CoA synthetase 4-like [K01897; EC 6.2.1.3]
  114268665: LOW QUALITY PROTEIN: ABC transporter D family member 1-like [K25819; EC 7.6.2.4]
  114268978: superoxide dismutase [Cu-Zn] 1-like [K04565; EC 1.15.1.1]
  114269017: peroxisomal membrane protein 2 [K13347]
  114269018: peroxisomal membrane protein 2 [K13347]
  114269149: peroxisomal membrane protein 2 [K13347]
  114269281: protein Mpv17 [K13348]
  114269952: uncharacterized protein LOC114269952 isoform X1 [K00273; EC 1.4.3.3]
  114270230: superoxide dismutase [Cu-Zn] isoform X1 [K04565; EC 1.15.1.1]
  114270244: 3-ketoacyl-CoA thiolase 2, peroxisomal [K07513; EC 2.3.1.16]
  ACX2 (114270827): acyl-coenzyme A oxidase 2, peroxisomal [K00232; EC 1.3.3.6]
  FSD2 (114270888): superoxide dismutase [Fe], chloroplastic-like isoform X1 [K04564; EC 1.15.1.1]
  114270991: peroxin-10 [K13346; EC 2.3.2.27]
  114271705: hydroxymethylglutaryl-CoA lyase, mitochondrial-like [K01640; EC 4.1.3.4]
  PAHX (114273132): phytanoyl-CoA dioxygenase isoform X1 [K00477; EC 1.14.11.18]
  114273462: alcohol-forming fatty acyl-CoA reductase-like [K13356; EC 1.2.1.84]
  SSE1 (114273555): peroxin-16 [K13335]
  NUDX19 (114273612): nudix hydrolase 19, chloroplastic [K03426; EC 3.6.1.22]
  114273746: 3-ketoacyl-CoA thiolase 2, peroxisomal-like [K07513; EC 2.3.1.16]
  114274576: long chain acyl-CoA synthetase 2-like isoform X1 [K01897; EC 6.2.1.3]
  114274727: peroxin-3 [K13336]
  114275286: peroxisomal (S)-2-hydroxy-acid oxidase GLO4-like isoform X1 [K11517; EC 1.1.3.15]
  114275304: peroxisomal (S)-2-hydroxy-acid oxidase GLO4-like [K11517; EC 1.1.3.15]
  114275478: peroxisomal nicotinamide adenine dinucleotide carrier-like isoform X1 [K13354]
  114276960: serine--glyoxylate aminotransferase-like isoform X1 [K00830; EC 2.6.1.44, 2.6.1.45, 2.6.1.51]
  114278164: acyl-coenzyme A oxidase 4, peroxisomal-like isoform X1 [K00232; EC 1.3.3.6]
  114278166: acyl-coenzyme A oxidase 4, peroxisomal-like [K00232; EC 1.3.3.6]
  114278254: peroxisomal 2,4-dienoyl-CoA reductase-like [K13237; EC 1.3.1.124]
  114278349: catalase isozyme 1-like isoform X1 [K03781; EC 1.11.1.6]
  DCI1 (114278791): delta(3,5)-Delta(2,4)-dienoyl-CoA isomerase, peroxisomal [K12663; EC 5.3.3.21]
  114279706: peroxisomal acyl-coenzyme A oxidase 1-like [K00232; EC 1.3.3.6]
  114282075: 3-ketoacyl-CoA thiolase 2, peroxisomal-like [K07513; EC 2.3.1.16]
  114282385: superoxide dismutase [Fe], chloroplastic-like isoform X1 [K04564; EC 1.15.1.1]
  114282580: LOW QUALITY PROTEIN: hydroxymethylglutaryl-CoA lyase, mitochondrial-like [K01640; EC 4.1.3.4]
  114282933: probable acyl-activating enzyme 16, chloroplastic isoform X1 [K01897; EC 6.2.1.3]
  114283670: long chain acyl-CoA synthetase 4-like isoform X1 [K01897; EC 6.2.1.3]
  114284036: protein Mpv17 [K13348]
  114284245: catalase-like [K03781; EC 1.11.1.6]
  LACS9 (114289604): long chain acyl-CoA synthetase 9, chloroplastic [K01897; EC 6.2.1.3]
  114290966: peroxin-19 [K13337]
  114291198: alcohol-forming fatty acyl-CoA reductase-like isoform X1 [K13356; EC 1.2.1.84]
  114291799: protein Mpv17 [K13348]
  114292413: (S)-2-hydroxy-acid oxidase GLO1-like [K11517; EC 1.1.3.15]
  CSD3 (114292663): superoxide dismutase [Cu-Zn] 2 isoform X1 [K04565; EC 1.15.1.1]
  CICDH (114294895): isocitrate dehydrogenase [NADP] [K00031; EC 1.1.1.42]
  114295151: peroxin-1 [K13338; EC 3.6.4.-]
  114296765: 3-ketoacyl-CoA thiolase 2, peroxisomal-like [K07513; EC 2.3.1.16]
  PEX5 (114296919): peroxin-5 [K13342]
  114296970: peroxin-13 [K13344]
  114297529: peroxisomal (S)-2-hydroxy-acid oxidase-like [K11517; EC 1.1.3.15]
  114297557: peroxisomal (S)-2-hydroxy-acid oxidase-like [K11517; EC 1.1.3.15]
  114297862: catalase isozyme 1 [K03781; EC 1.11.1.6]
  PEX13 (114298445): peroxin-13 [K13344]
  114298564: mevalonate kinase-like [K00869; EC 2.7.1.36]
  114300552: uncharacterized protein LOC114300552 [K12663; EC 5.3.3.21]
  114300798: peroxisomal acyl-coenzyme A oxidase 1-like isoform X1 [K00232; EC 1.3.3.6]
  114301236: superoxide dismutase [Cu-Zn], chloroplastic-like isoform X1 [K04565; EC 1.15.1.1]
  PEX12 (114301280): peroxin-12 [K13345]
  114303062: peroxisomal (S)-2-hydroxy-acid oxidase GLO4-like [K11517; EC 1.1.3.15]
  TED3 (114303097): peroxin-2 [K06664; EC 2.3.2.27, 2.3.2.36]
  114304145: peroxin-2 [K06664; EC 2.3.2.27, 2.3.2.36]
  114304446: long chain acyl-CoA synthetase 4-like isoform X1 [K01897; EC 6.2.1.3]
  114304643: superoxide dismutase [Fe] 3, chloroplastic isoform X1 [K04564; EC 1.15.1.1]
  114304792: peroxisomal membrane protein 2 [K13347]
  114305075: dehydrogenase/reductase SDR family member 4 [K11147; EC 1.1.-.-]
  114305674: alcohol-forming fatty acyl-CoA reductase-like [K13356; EC 1.2.1.84]
  CSD1 (114306074): superoxide dismutase [Cu-Zn] 1 [K04565; EC 1.15.1.1]
  PEX7 (114306196): peroxin-7 [K13341]
  MS2 (114306359): fatty acyl-CoA reductase 2 [K13356; EC 1.2.1.84]
  114306685: (S)-2-hydroxy-acid oxidase GLO1-like isoform X1 [K11517; EC 1.1.3.15]
  114306994: (S)-2-hydroxy-acid oxidase GLO1 isoform X1 [K11517; EC 1.1.3.15]
  114307730: long chain acyl-CoA synthetase 6, peroxisomal-like isoform X1 [K01897; EC 6.2.1.3]
  IBR1 (114308144): dehydrogenase/reductase SDR family member 4 [K11147; EC 1.1.-.-]
  114309603: superoxide dismutase [Mn], mitochondrial [K04564; EC 1.15.1.1]
  114310721: long chain acyl-CoA synthetase 6, peroxisomal-like [K01897; EC 6.2.1.3]
  114311208: probable sarcosine oxidase [K00306; EC 1.5.3.1, 1.5.3.7]
  114311692: 3-ketoacyl-CoA thiolase A, peroxisomal-like [K07513; EC 2.3.1.16]
  114313301: long chain acyl-CoA synthetase 4-like isoform X1 [K01897; EC 6.2.1.3]
  114313543: peroxisomal membrane protein 2 [K13347]
  114313554: peroxisomal membrane protein 2 [K13347]
  114313838: mevalonate kinase-like isoform X1 [K00869; EC 2.7.1.36]
  PXN (114314349): peroxisomal nicotinamide adenine dinucleotide carrier [K13354]
  114314967: alcohol-forming fatty acyl-CoA reductase-like isoform X1 [K13356; EC 1.2.1.84]
  114315157: 2-hydroxyacyl-CoA lyase [K12261; EC 4.1.2.63]
  114316049: protein Mpv17 [K13348]
  114316184: solute carrier family 25 (peroxisomal adenine nucleotide transporter), member 17 [K13354]
  114316295: isocitrate dehydrogenase [NADP] [K00031; EC 1.1.1.42]
  114317946: long chain acyl-CoA synthetase 4-like [K01897; EC 6.2.1.3]
  114318511: isocitrate dehydrogenase [NADP]-like [K00031; EC 1.1.1.42]
  114318520: acyl-coenzyme A oxidase 4, peroxisomal isoform X1 [K00232; EC 1.3.3.6]
  LACS8 (114319100): long chain acyl-CoA synthetase 8 [K01897; EC 6.2.1.3]
  114319991: peroxisomal (S)-2-hydroxy-acid oxidase GLO4-like isoform X1 [K11517; EC 1.1.3.15]
  114320058: peroxisomal (S)-2-hydroxy-acid oxidase GLO4-like isoform X1 [K11517; EC 1.1.3.15]
  114320874: peroxin-3 [K13336]
  114321505: alcohol-forming fatty acyl-CoA reductase-like [K13356; EC 1.2.1.84]
  114324092: long chain acyl-CoA synthetase 2-like [K01897; EC 6.2.1.3]

## Related pathways
  Fatty acid degradation; Purine metabolism; Glycerophospholipid metabolism; Ether lipid metabolism; Terpenoid backbone biosynthesis
